Organism: Stenotrophomonas daejeonensis. Proteins placed by automatic annotation (unreviewed entries).

Sub-pathway: FAD from FMN
Step 1 of 1: FAD synthase (EC 2.7.7.2); riboflavin kinase (EC 2.7.1.26). Genes: ABB34_13970 (A0A0R0DJV7)
  FMN + ATP + H(+) = FAD + diphosphate [RHEA:17237]
  riboflavin + ATP = FMN + ADP + H(+) [RHEA:14357]

Pathway: FAD biosynthesis (cofactor biosynthesis) in Stenotrophomonas daejeonensis.
